Organism: Bos taurus

Inferred computationally, by protein orthology, from the curated human pathway; names of forms and residue numbers follow that pathway's proteins.

Steps:

Step 1: Glucagon binds to Glucagon receptor
Inputs: GCGR [plasma membrane] + GCG(53-81) [extracellular region]
Outputs: GCGR:GCG(53-81) [plasma membrane]
Catalysed by: GCGR [plasma membrane], glucagon receptor activity
Where:
  GCGR:GCG(53-81) = complex of GCGR, GCG(53-81)
References, PMID: 8144028, 11946536, 15464082, 2826231
Leads on, in another pathway, to: Liganded Gq-activating GPCRs bind inactive heterotrimeric Gq

Genes (sub-pathways included) (7): GCG, GCGR, PRKACA, PRKAR1A, PRKAR1B, PRKAR2A, PRKAR2B

These steps make up the pathway: Glucagon signaling in metabolic regulation
Reactome R-BTA-163359; GO: cellular response to glucagon stimulus (GO:0071377)

Part of: Integration of energy metabolism
Child pathways:
- PKA activation in glucagon signalling

References, PMID: 12626323